L-isoleucine biosynthesis in Veillonella criceti

Class: Amino-acid biosynthesis. Proteins placed by automatic annotation (unreviewed entries).

Sub-pathway: 2-oxobutanoate from L-threonine
Step 1 of 1: threonine ammonia-lyase (EC 4.3.1.19). Genes: tdcB_1 (NCTC12020_01510, A0A380NLL7), tdcB_2 (NCTC12020_01665, A0A380NNW8)
  L-threonine = 2-oxobutanoate + NH4(+) [RHEA:22108]

Sub-pathway: L-isoleucine from 2-oxobutanoate
Step 1 of 4: acetolactate synthase (EC 2.2.1.6). Genes: ilvB (NCTC12020_01511, A0A380NMN4), ilvH (NCTC12020_01512, A0A380NNG4)
  2 pyruvate + H(+) = (2S)-2-acetolactate + CO2 [RHEA:25249]
Step 2 of 4: ketol-acid reductoisomerase (NADP(+)) (EC 1.1.1.86); ketol-acid reductoisomerase [NAD(P)(+)] (EC 1.1.1.383). Genes: ilvC (NCTC12020_01513, A0A380NM42)
  (2R)-2,3-dihydroxy-3-methylbutanoate + NADP(+) = (2S)-2-acetolactate + NADPH + H(+) [RHEA:22068]
  (2R,3R)-2,3-dihydroxy-3-methylpentanoate + NADP(+) = (S)-2-ethyl-2-hydroxy-3-oxobutanoate + NADPH + H(+) [RHEA:13493]
Step 3 of 4: dihydroxy-acid dehydratase (EC 4.2.1.9). Genes: ilvD (NCTC12020_01509, A0A380NMB2)
  (2R)-2,3-dihydroxy-3-methylbutanoate = 3-methyl-2-oxobutanoate + H2O [RHEA:24809]
  (2R,3R)-2,3-dihydroxy-3-methylpentanoate = (S)-3-methyl-2-oxopentanoate + H2O [RHEA:27694]
